# Phenylalanine Biosynthesis (SMP0390399)

Organism: Escherichia coli (strain B / BL21-DE3)
Category: Metabolite Pathway / Metabolic
Propagated by homology from SMP0000827

## Description
The phenylalaline biosynthesis pathways is connected with the chorismate biosynthesis pathway. Chorismate biosynthesis produce the chorismate, which further be converted to prephenate by P-protein. Combined with cofactor, H+, prephenate has been further converted to phenylpyruvic acid by P-protein with generated water and carbon dioxide. Phenylalanine transaminase catalyzes phenylpyruvic acid to phenylalaline, and also convert glutamic acid to oxoglutaric acid. Phenylalaline will be further used in phenylalaline metabolism.

## Proteins
T-protein; Aminodeoxychorismate lyase; Aminotransferase

## Genes in the diagram
ECBD_1086, ECBD_2505, ECBD_3979

## Compounds and other labels in the diagram
Carbon dioxide; Chorismate; Hydrogen Ion; L-Glutamic acid; L-Phenylalanine; Oxoglutaric acid; Phenylpyruvic acid; Prephenate; Water